Organism: Linum usitatissimum
Source: PlantRegMap
Method: promoter scan with the factor's binding motif, no further support

Genes with the motif in their promoter (743):
Lus10000116.g, Lus10000182.g, Lus10000191.g, Lus10000193.g, Lus10000371.g, Lus10000392.g, Lus10000408.g, Lus10000440.g, Lus10000503.g, Lus10000621.g, Lus10000686.g, Lus10000717.g, Lus10000726.g, Lus10000731.g, Lus10000813.g, Lus10000842.g, Lus10001132.g, Lus10001151.g, Lus10001159.g, Lus10001201.g, Lus10001250.g, Lus10001274.g, Lus10001432.g, Lus10001502.g, Lus10001634.g,
Lus10001775.g, Lus10001805.g, Lus10001863.g, Lus10001865.g, Lus10001965.g, Lus10001999.g, Lus10002016.g, Lus10002021.g, Lus10002090.g, Lus10002126.g, Lus10002208.g, Lus10002296.g, Lus10002321.g, Lus10002347.g, Lus10002348.g, Lus10002413.g, Lus10002595.g, Lus10002705.g, Lus10002714.g, Lus10002905.g, Lus10002920.g, Lus10002935.g, Lus10002986.g, Lus10002994.g, Lus10003100.g,
Lus10003158.g, Lus10003419.g, Lus10003528.g, Lus10003915.g, Lus10003927.g, Lus10004000.g, Lus10004010.g, Lus10004011.g, Lus10004043.g, Lus10004096.g, Lus10004121.g, Lus10004154.g, Lus10004180.g, Lus10004273.g, Lus10004355.g, Lus10004579.g, Lus10004694.g, Lus10004746.g, Lus10004747.g, Lus10004766.g, Lus10004785.g, Lus10004892.g, Lus10004893.g, Lus10004958.g, Lus10005016.g,
Lus10005039.g, Lus10005040.g, Lus10005063.g, Lus10005083.g, Lus10005214.g, Lus10005420.g, Lus10005424.g, Lus10005434.g, Lus10005436.g, Lus10005736.g, Lus10005755.g, Lus10005773.g, Lus10005843.g, Lus10005850.g, Lus10005922.g, Lus10005994.g, Lus10006001.g, Lus10006049.g, Lus10006179.g, Lus10006219.g, Lus10006253.g, Lus10006324.g, Lus10006384.g, Lus10006421.g, Lus10006429.g,
Lus10006441.g, Lus10006449.g, Lus10006460.g, Lus10006617.g, Lus10006678.g, Lus10006690.g, Lus10006809.g, Lus10006875.g, Lus10006953.g, Lus10007023.g, Lus10007034.g, Lus10007038.g, Lus10007050.g, Lus10007053.g, Lus10007094.g, Lus10007236.g, Lus10007247.g, Lus10007276.g, Lus10007403.g, Lus10007568.g, Lus10007598.g, Lus10007638.g, Lus10007672.g, Lus10007749.g, Lus10007828.g,
Lus10007910.g, Lus10007913.g, Lus10007966.g, Lus10007990.g, Lus10008085.g, Lus10008161.g, Lus10008235.g, Lus10008272.g, Lus10008308.g, Lus10008508.g, Lus10008509.g, Lus10008511.g, Lus10008557.g, Lus10008572.g, Lus10008616.g, Lus10008619.g, Lus10008655.g, Lus10008795.g, Lus10008837.g, Lus10008838.g, Lus10008851.g, Lus10009025.g, Lus10009028.g, Lus10009091.g, Lus10009141.g,
Lus10009155.g, Lus10009156.g, Lus10009339.g, Lus10009369.g, Lus10009468.g, Lus10009604.g, Lus10009609.g, Lus10009610.g, Lus10009662.g, Lus10009663.g, Lus10009849.g, Lus10009912.g, Lus10009968.g, Lus10009992.g, Lus10010067.g, Lus10010138.g, Lus10010274.g, Lus10010285.g, Lus10010414.g, Lus10010443.g, Lus10010475.g, Lus10010539.g, Lus10010654.g, Lus10010818.g, Lus10010865.g,
Lus10010873.g, Lus10010900.g, Lus10011055.g, Lus10011091.g, Lus10011125.g, Lus10011134.g, Lus10011257.g, Lus10011278.g, Lus10011280.g, Lus10011382.g, Lus10011402.g, Lus10011407.g, Lus10011469.g, Lus10011525.g, Lus10011591.g, Lus10011623.g, Lus10011671.g, Lus10011744.g, Lus10011784.g, Lus10011836.g, Lus10011839.g, Lus10011954.g, Lus10011976.g, Lus10011982.g, Lus10011985.g,
Lus10012003.g, Lus10012035.g, Lus10012064.g, Lus10012240.g, Lus10012347.g, Lus10012442.g, Lus10012625.g, Lus10012655.g, Lus10012689.g, Lus10012704.g, Lus10012757.g, Lus10012817.g, Lus10012873.g, Lus10012880.g, Lus10012975.g, Lus10013012.g, Lus10013040.g, Lus10013043.g, Lus10013056.g, Lus10013218.g, Lus10013261.g, Lus10013309.g, Lus10013352.g, Lus10013404.g, Lus10013431.g,
Lus10013496.g, Lus10013528.g, Lus10013612.g, Lus10013691.g, Lus10014030.g, Lus10014031.g, Lus10014110.g, Lus10014115.g, Lus10014142.g, Lus10014183.g, Lus10014260.g, Lus10014338.g, Lus10014414.g, Lus10014482.g, Lus10014712.g, Lus10014776.g, Lus10014791.g, Lus10014860.g, Lus10014907.g, Lus10014933.g, Lus10014963.g, Lus10014987.g, Lus10015041.g, Lus10015086.g, Lus10015148.g,
Lus10015149.g, Lus10015173.g, Lus10015222.g, Lus10015237.g, Lus10015398.g, Lus10015463.g, Lus10015475.g, Lus10015477.g, Lus10015527.g, Lus10015802.g, Lus10015984.g, Lus10016101.g, Lus10016121.g, Lus10016262.g, Lus10016263.g, Lus10016331.g, Lus10016454.g, Lus10016459.g, Lus10016549.g, Lus10016555.g, Lus10016595.g, Lus10016805.g, Lus10016833.g, Lus10016885.g, Lus10016887.g,
Lus10016915.g, Lus10016999.g, Lus10017064.g, Lus10017093.g, Lus10017123.g, Lus10017126.g, Lus10017154.g, Lus10017442.g, Lus10017467.g, Lus10017518.g, Lus10017567.g, Lus10017577.g, Lus10017660.g, Lus10017673.g, Lus10017692.g, Lus10017702.g, Lus10017734.g, Lus10017798.g, Lus10017873.g, Lus10018041.g, Lus10018042.g, Lus10018263.g, Lus10018289.g, Lus10018299.g, Lus10018317.g,
Lus10018327.g, Lus10018330.g, Lus10018335.g, Lus10018374.g, Lus10018420.g, Lus10018517.g, Lus10018547.g, Lus10018582.g, Lus10018618.g, Lus10018664.g, Lus10018711.g, Lus10018806.g, Lus10018823.g, Lus10018847.g, Lus10018857.g, Lus10018875.g, Lus10018886.g, Lus10018972.g, Lus10019107.g, Lus10019138.g, Lus10019141.g, Lus10019159.g, Lus10019239.g, Lus10019297.g, Lus10019303.g,
Lus10019327.g, Lus10019336.g, Lus10019367.g, Lus10019375.g, Lus10019440.g, Lus10019498.g, Lus10019545.g, Lus10019561.g, Lus10019573.g, Lus10019635.g, Lus10019660.g, Lus10019873.g, Lus10019895.g, Lus10019916.g, Lus10019948.g, Lus10019998.g, Lus10020126.g, Lus10020135.g, Lus10020222.g, Lus10020241.g, Lus10020251.g, Lus10020422.g, Lus10020448.g, Lus10020452.g, Lus10020468.g,
Lus10020585.g, Lus10020586.g, Lus10020637.g, Lus10020641.g, Lus10020725.g, Lus10020821.g, Lus10020824.g, Lus10020834.g, Lus10020860.g, Lus10020866.g, Lus10020886.g, Lus10020894.g, Lus10020998.g, Lus10021045.g, Lus10021047.g, Lus10021053.g, Lus10021102.g, Lus10021136.g, Lus10021219.g, Lus10021318.g, Lus10021407.g, Lus10021580.g, Lus10021588.g, Lus10021872.g, Lus10021912.g,
Lus10021921.g, Lus10021945.g, Lus10021966.g, Lus10022009.g, Lus10022049.g, Lus10022177.g, Lus10022225.g, Lus10022274.g, Lus10022363.g, Lus10022434.g, Lus10022447.g, Lus10022543.g, Lus10022769.g, Lus10022772.g, Lus10022777.g, Lus10022820.g, Lus10022951.g, Lus10022978.g, Lus10023204.g, Lus10023272.g, Lus10023323.g, Lus10023343.g, Lus10023375.g, Lus10023416.g, Lus10023417.g,
Lus10023449.g, Lus10023452.g, Lus10023521.g, Lus10023795.g, Lus10023827.g, Lus10023887.g, Lus10023917.g, Lus10024021.g, Lus10024069.g, Lus10024078.g, Lus10024265.g, Lus10024358.g, Lus10024414.g, Lus10024440.g, Lus10024528.g, Lus10024565.g, Lus10024609.g, Lus10024692.g, Lus10024936.g, Lus10025348.g, Lus10025368.g, Lus10025402.g, Lus10025437.g, Lus10025512.g, Lus10025519.g,
Lus10025553.g, Lus10025617.g, Lus10025719.g, Lus10025730.g, Lus10025749.g, Lus10025817.g, Lus10025841.g, Lus10025842.g, Lus10025867.g, Lus10025960.g, Lus10025975.g, Lus10025994.g, Lus10026010.g, Lus10026097.g, Lus10026131.g, Lus10026197.g, Lus10026205.g, Lus10026231.g, Lus10026438.g, Lus10026547.g, Lus10026681.g, Lus10026742.g, Lus10026775.g, Lus10026785.g, Lus10026890.g,
Lus10026893.g, Lus10026998.g, Lus10026999.g, Lus10027011.g, Lus10027092.g, Lus10027096.g, Lus10027113.g, Lus10027176.g, Lus10027228.g, Lus10027312.g, Lus10027473.g, Lus10027481.g, Lus10027490.g, Lus10027582.g, Lus10027633.g, Lus10027736.g, Lus10027797.g, Lus10027809.g, Lus10027834.g, Lus10027835.g, Lus10027852.g, Lus10027853.g, Lus10027913.g, Lus10027944.g, Lus10027945.g,
Lus10027981.g, Lus10028067.g, Lus10028157.g, Lus10028180.g, Lus10028251.g, Lus10028433.g, Lus10028441.g, Lus10028581.g, Lus10028652.g, Lus10028668.g, Lus10028678.g, Lus10028708.g, Lus10028711.g, Lus10028830.g, Lus10028831.g, Lus10029039.g, Lus10029112.g, Lus10029119.g, Lus10029121.g, Lus10029152.g, Lus10029212.g, Lus10029223.g, Lus10029278.g, Lus10029533.g, Lus10029647.g,
Lus10029674.g, Lus10029681.g, Lus10029711.g, Lus10029802.g, Lus10029803.g, Lus10029832.g, Lus10030130.g, Lus10030162.g, Lus10030221.g, Lus10030293.g, Lus10030388.g, Lus10030422.g, Lus10030458.g, Lus10030460.g, Lus10030470.g, Lus10030471.g, Lus10030522.g, Lus10030546.g, Lus10030572.g, Lus10030578.g, Lus10030594.g, Lus10030677.g, Lus10030700.g, Lus10030743.g, Lus10030784.g,
Lus10030811.g, Lus10030895.g, Lus10030916.g, Lus10030937.g, Lus10031043.g, Lus10031094.g, Lus10031152.g, Lus10031175.g, Lus10031223.g, Lus10031280.g, Lus10031374.g, Lus10031494.g, Lus10031543.g, Lus10031654.g, Lus10031697.g, Lus10031849.g, Lus10032014.g, Lus10032026.g, Lus10032247.g, Lus10032317.g, Lus10032346.g, Lus10032387.g, Lus10032429.g, Lus10032450.g, Lus10032543.g,
Lus10032663.g, Lus10032674.g, Lus10032697.g, Lus10032765.g, Lus10032985.g, Lus10033010.g, Lus10033064.g, Lus10033131.g, Lus10033206.g, Lus10033344.g, Lus10033396.g, Lus10033481.g, Lus10033511.g, Lus10033514.g, Lus10033540.g, Lus10033541.g, Lus10033568.g, Lus10033648.g, Lus10033660.g, Lus10033661.g, Lus10033835.g, Lus10033852.g, Lus10033876.g, Lus10034146.g, Lus10034260.g,
Lus10034287.g, Lus10034385.g, Lus10034423.g, Lus10034444.g, Lus10034538.g, Lus10034546.g, Lus10034659.g, Lus10034922.g, Lus10034941.g, Lus10034989.g, Lus10035135.g, Lus10035184.g, Lus10035188.g, Lus10035196.g, Lus10035197.g, Lus10035291.g, Lus10035429.g, Lus10035490.g, Lus10035561.g, Lus10035644.g, Lus10035921.g, Lus10035932.g, Lus10035942.g, Lus10036024.g, Lus10036078.g,
Lus10036126.g, Lus10036178.g, Lus10036193.g, Lus10036200.g, Lus10036208.g, Lus10036220.g, Lus10036333.g, Lus10036337.g, Lus10036458.g, Lus10036571.g, Lus10036605.g, Lus10036632.g, Lus10036662.g, Lus10036682.g, Lus10036730.g, Lus10036760.g, Lus10036786.g, Lus10036788.g, Lus10036926.g, Lus10036929.g, Lus10037004.g, Lus10037057.g, Lus10037085.g, Lus10037134.g, Lus10037141.g,
Lus10037143.g, Lus10037200.g, Lus10037245.g, Lus10037294.g, Lus10037324.g, Lus10037463.g, Lus10037531.g, Lus10037608.g, Lus10037647.g, Lus10037683.g, Lus10037752.g, Lus10037781.g, Lus10037818.g, Lus10037850.g, Lus10037859.g, Lus10037904.g, Lus10037950.g, Lus10038003.g, Lus10038026.g, Lus10038055.g, Lus10038259.g, Lus10038284.g, Lus10038297.g, Lus10038298.g, Lus10038339.g,
Lus10038347.g, Lus10038488.g, Lus10038532.g, Lus10038638.g, Lus10038668.g, Lus10038676.g, Lus10038686.g, Lus10038895.g, Lus10038927.g, Lus10038942.g, Lus10038982.g, Lus10038983.g, Lus10039228.g, Lus10039244.g, Lus10039245.g, Lus10039369.g, Lus10039375.g, Lus10039422.g, Lus10039510.g, Lus10039512.g, Lus10039616.g, Lus10039666.g, Lus10039687.g, Lus10039699.g, Lus10039732.g,
Lus10039772.g, Lus10039776.g, Lus10039780.g, Lus10039813.g, Lus10039853.g, Lus10039866.g, Lus10039879.g, Lus10039885.g, Lus10040046.g, Lus10040058.g, Lus10040170.g, Lus10040183.g, Lus10040231.g, Lus10040261.g, Lus10040299.g, Lus10040331.g, Lus10040368.g, Lus10040427.g, Lus10040475.g, Lus10040620.g, Lus10040624.g, Lus10040672.g, Lus10040719.g, Lus10040724.g, Lus10040727.g,
Lus10040870.g, Lus10040923.g, Lus10040985.g, Lus10041044.g, Lus10041120.g, Lus10041175.g, Lus10041395.g, Lus10041612.g, Lus10041652.g, Lus10041680.g, Lus10041862.g, Lus10041894.g, Lus10042033.g, Lus10042053.g, Lus10042165.g, Lus10042171.g, Lus10042189.g, Lus10042200.g, Lus10042216.g, Lus10042256.g, Lus10042265.g, Lus10042340.g, Lus10042375.g, Lus10042534.g, Lus10042545.g,
Lus10042549.g, Lus10042599.g, Lus10042644.g, Lus10042662.g, Lus10042686.g, Lus10042709.g, Lus10042748.g, Lus10042768.g, Lus10042857.g, Lus10042940.g, Lus10043083.g, Lus10043102.g, Lus10043134.g, Lus10043198.g, Lus10043284.g, Lus10043296.g, Lus10043389.g, Lus10043450.g

Regulon: Lus10026936.g targets
